A KEGG organism pathway
Organism: Pituophis catenifer annectens (San Diego gophersnake) (Eukaryotes > Animals > Reptiles > Squamata)
The steps and any description are KEGG's general ones. This genome's genes are matched to them by orthology.

Genes
POP1 (139315685): ribonuclease P/MRP protein subunit POP1 [K01164; EC 3.1.26.5]
139322925: small subunit 18S ribosomal RNA [K01979]
139322926: small subunit 18S ribosomal RNA [K01979]
139322927: small subunit 18S ribosomal RNA [K01979]
139322928: small subunit 18S ribosomal RNA [K01979]
139322929: small subunit 18S ribosomal RNA [K01979]
139322988: small subunit 18S ribosomal RNA [K01979]
139322989: small subunit 18S ribosomal RNA [K01979]
139322991: small subunit 18S ribosomal RNA [K01979]
139322992: small subunit 18S ribosomal RNA [K01979]
139322993: small subunit 18S ribosomal RNA [K01979]
139322994: small subunit 18S ribosomal RNA [K01979]
139322995: small subunit 18S ribosomal RNA [K01979]
139322996: small subunit 18S ribosomal RNA [K01979]
139322997: small subunit 18S ribosomal RNA [K01979]
139322998: small subunit 18S ribosomal RNA [K01979]
139322999: small subunit 18S ribosomal RNA [K01979]
139323000: small subunit 18S ribosomal RNA [K01979]
139323002: small subunit 18S ribosomal RNA [K01979]
139323003: small subunit 18S ribosomal RNA [K01979]
139323004: small subunit 18S ribosomal RNA [K01979]
139323005: small subunit 18S ribosomal RNA [K01979]
139323006: small subunit 18S ribosomal RNA [K01979]
139326352: small subunit 18S ribosomal RNA [K01979]
139326353: small subunit 18S ribosomal RNA [K01979]
139326355: small subunit 18S ribosomal RNA [K01979]
139326356: small subunit 18S ribosomal RNA [K01979]
139326357: small subunit 18S ribosomal RNA [K01979]
139326358: small subunit 18S ribosomal RNA [K01979]
139326359: small subunit 18S ribosomal RNA [K01979]
139326360: small subunit 18S ribosomal RNA [K01979]
139326361: small subunit 18S ribosomal RNA [K01979]
139326362: small subunit 18S ribosomal RNA [K01979]
139326363: small subunit 18S ribosomal RNA [K01979]
139326364: small subunit 18S ribosomal RNA [K01979]
139326367: small subunit 18S ribosomal RNA [K01979]
139326368: small subunit 18S ribosomal RNA [K01979]
139326369: small subunit 18S ribosomal RNA [K01979]
139326370: small subunit 18S ribosomal RNA [K01979]
139326371: small subunit 18S ribosomal RNA [K01979]
139326372: small subunit 18S ribosomal RNA [K01979]
139326373: small subunit 18S ribosomal RNA [K01979]
139326374: small subunit 18S ribosomal RNA [K01979]
139326375: small subunit 18S ribosomal RNA [K01979]
139326376: small subunit 18S ribosomal RNA [K01979]
139326424: small subunit 18S ribosomal RNA [K01979]
139326425: small subunit 18S ribosomal RNA [K01979]
139326427: small subunit 18S ribosomal RNA [K01979]
139326428: small subunit 18S ribosomal RNA [K01979]
139326430: small subunit 18S ribosomal RNA [K01979]
139326431: small subunit 18S ribosomal RNA [K01979]
139326432: small subunit 18S ribosomal RNA [K01979]
139326433: small subunit 18S ribosomal RNA [K01979]
139326434: small subunit 18S ribosomal RNA [K01979]
139326435: small subunit 18S ribosomal RNA [K01979]
139326436: small subunit 18S ribosomal RNA [K01979]
139326437: small subunit 18S ribosomal RNA [K01979]
139326439: small subunit 18S ribosomal RNA [K01979]
139326440: small subunit 18S ribosomal RNA [K01979]
139326441: small subunit 18S ribosomal RNA [K01979]
139326442: small subunit 18S ribosomal RNA [K01979]
139326443: small subunit 18S ribosomal RNA [K01979]
139326444: small subunit 18S ribosomal RNA [K01979]
139326446: small subunit 18S ribosomal RNA [K01979]
139326447: small subunit 18S ribosomal RNA [K01979]
139326448: small subunit 18S ribosomal RNA [K01979]
139326449: small subunit 18S ribosomal RNA [K01979]
139326451: small subunit 18S ribosomal RNA [K01979]
139326483: small subunit 18S ribosomal RNA [K01979]
139326484: small subunit 18S ribosomal RNA [K01979]
139326485: small subunit 18S ribosomal RNA [K01979]
139326486: small subunit 18S ribosomal RNA [K01979]
139326487: small subunit 18S ribosomal RNA [K01979]
139326488: small subunit 18S ribosomal RNA [K01979]
139326489: small subunit 18S ribosomal RNA [K01979]
139326492: small subunit 18S ribosomal RNA [K01979]
139326493: small subunit 18S ribosomal RNA [K01979]
139326494: small subunit 18S ribosomal RNA [K01979]
139326495: small subunit 18S ribosomal RNA [K01979]
139326496: small subunit 18S ribosomal RNA [K01979]
139326497: small subunit 18S ribosomal RNA [K01979]
139326498: small subunit 18S ribosomal RNA [K01979]
139326499: small subunit 18S ribosomal RNA [K01979]
139326500: small subunit 18S ribosomal RNA [K01979]
139326501: small subunit 18S ribosomal RNA [K01979]
139326503: small subunit 18S ribosomal RNA [K01979]
139326547: small subunit 18S ribosomal RNA [K01979]
139326548: small subunit 18S ribosomal RNA [K01979]
139326549: small subunit 18S ribosomal RNA [K01979]
139326558: small subunit 18S ribosomal RNA [K01979]
139326568: small subunit 18S ribosomal RNA [K01979]
139326569: small subunit 18S ribosomal RNA [K01979]
139326572: small subunit 18S ribosomal RNA [K01979]
139326573: small subunit 18S ribosomal RNA [K01979]
139326574: small subunit 18S ribosomal RNA [K01979]
139326575: small subunit 18S ribosomal RNA [K01979]
139326576: small subunit 18S ribosomal RNA [K01979]
139326577: small subunit 18S ribosomal RNA [K01979]
139326578: small subunit 18S ribosomal RNA [K01979]
139326579: small subunit 18S ribosomal RNA [K01979]
139326580: small subunit 18S ribosomal RNA [K01979]
139326581: small subunit 18S ribosomal RNA [K01979]
139326583: small subunit 18S ribosomal RNA [K01979]
139326613: small subunit 18S ribosomal RNA [K01979]
139326615: small subunit 18S ribosomal RNA [K01979]
139326616: small subunit 18S ribosomal RNA [K01979]
139326618: small subunit 18S ribosomal RNA [K01979]
139326619: small subunit 18S ribosomal RNA [K01979]
139326620: small subunit 18S ribosomal RNA [K01979]
139326621: small subunit 18S ribosomal RNA [K01979]
139326622: small subunit 18S ribosomal RNA [K01979]
139326623: small subunit 18S ribosomal RNA [K01979]
139326624: small subunit 18S ribosomal RNA [K01979]
139326625: small subunit 18S ribosomal RNA [K01979]
139326626: small subunit 18S ribosomal RNA [K01979]
139326661: small subunit 18S ribosomal RNA [K01979]
139326662: small subunit 18S ribosomal RNA [K01979]
139326663: small subunit 18S ribosomal RNA [K01979]
139326664: small subunit 18S ribosomal RNA [K01979]
139326665: small subunit 18S ribosomal RNA [K01979]
139326667: small subunit 18S ribosomal RNA [K01979]
139326668: small subunit 18S ribosomal RNA [K01979]
139326669: small subunit 18S ribosomal RNA [K01979]
139326670: small subunit 18S ribosomal RNA [K01979]
139326671: small subunit 18S ribosomal RNA [K01979]
139326694: small subunit 18S ribosomal RNA [K01979]
139326695: small subunit 18S ribosomal RNA [K01979]
139326696: small subunit 18S ribosomal RNA [K01979]
139326697: small subunit 18S ribosomal RNA [K01979]
139326698: small subunit 18S ribosomal RNA [K01979]
139326699: small subunit 18S ribosomal RNA [K01979]
139326700: small subunit 18S ribosomal RNA [K01979]
139326702: small subunit 18S ribosomal RNA [K01979]
139326758: small subunit 18S ribosomal RNA [K01979]
139326759: small subunit 18S ribosomal RNA [K01979]
139326760: small subunit 18S ribosomal RNA [K01979]
139326761: small subunit 18S ribosomal RNA [K01979]
139326762: small subunit 18S ribosomal RNA [K01979]
139326763: small subunit 18S ribosomal RNA [K01979]
139326775: small subunit 18S ribosomal RNA [K01979]
139326776: small subunit 18S ribosomal RNA [K01979]
139326777: small subunit 18S ribosomal RNA [K01979]
139326778: small subunit 18S ribosomal RNA [K01979]
139326779: small subunit 18S ribosomal RNA [K01979]
139326790: small subunit 18S ribosomal RNA [K01979]
139326791: small subunit 18S ribosomal RNA [K01979]
139326792: small subunit 18S ribosomal RNA [K01979]
139326794: small subunit 18S ribosomal RNA [K01979]
139326795: small subunit 18S ribosomal RNA [K01979]
139326806: small subunit 18S ribosomal RNA [K01979]
139326807: small subunit 18S ribosomal RNA [K01979]
139326808: small subunit 18S ribosomal RNA [K01979]
139326810: small subunit 18S ribosomal RNA [K01979]
139326811: small subunit 18S ribosomal RNA [K01979]
139326822: small subunit 18S ribosomal RNA [K01979]
139326823: small subunit 18S ribosomal RNA [K01979]
139326824: small subunit 18S ribosomal RNA [K01979]
139326825: small subunit 18S ribosomal RNA [K01979]
139326834: small subunit 18S ribosomal RNA [K01979]
139326843: small subunit 18S ribosomal RNA [K01979]
139326844: small subunit 18S ribosomal RNA [K01979]
139326853: small subunit 18S ribosomal RNA [K01979]
139326855: small subunit 18S ribosomal RNA [K01979]
139326856: small subunit 18S ribosomal RNA [K01979]
139326857: small subunit 18S ribosomal RNA [K01979]
139326865: small subunit 18S ribosomal RNA [K01979]
139326868: small subunit 18S ribosomal RNA [K01979]
139326874: small subunit 18S ribosomal RNA [K01979]
139326875: small subunit 18S ribosomal RNA [K01979]
139326899: small subunit 18S ribosomal RNA [K01979]
139326900: small subunit 18S ribosomal RNA [K01979]
139326901: small subunit 18S ribosomal RNA [K01979]
139326914: small subunit 18S ribosomal RNA [K01979]
139326915: small subunit 18S ribosomal RNA [K01979]
139326926: small subunit 18S ribosomal RNA [K01979]
139326927: small subunit 18S ribosomal RNA [K01979]
139326935: small subunit 18S ribosomal RNA [K01979]
139326936: small subunit 18S ribosomal RNA [K01979]
139326948: small subunit 18S ribosomal RNA [K01979]
139326949: small subunit 18S ribosomal RNA [K01979]
139326958: small subunit 18S ribosomal RNA [K01979]
139326959: small subunit 18S ribosomal RNA [K01979]
139326982: small subunit 18S ribosomal RNA [K01979]
139326993: small subunit 18S ribosomal RNA [K01979]
139326994: small subunit 18S ribosomal RNA [K01979]
139327001: small subunit 18S ribosomal RNA [K01979]
139327015: small subunit 18S ribosomal RNA [K01979]
139327018: small subunit 18S ribosomal RNA [K01979]
139327027: small subunit 18S ribosomal RNA [K01979]
139322931: large subunit 28S/25S ribosomal RNA [K01982]
139322932: large subunit 28S/25S ribosomal RNA [K01982]
139322933: large subunit 28S/25S ribosomal RNA [K01982]
139322934: large subunit 28S/25S ribosomal RNA [K01982]
139322935: large subunit 28S/25S ribosomal RNA [K01982]
139322937: large subunit 28S/25S ribosomal RNA [K01982]
139322938: large subunit 28S/25S ribosomal RNA [K01982]
139322940: large subunit 28S/25S ribosomal RNA [K01982]
139322941: large subunit 28S/25S ribosomal RNA [K01982]
139322942: large subunit 28S/25S ribosomal RNA [K01982]
139322943: large subunit 28S/25S ribosomal RNA [K01982]
139322944: large subunit 28S/25S ribosomal RNA [K01982]
139322945: large subunit 28S/25S ribosomal RNA [K01982]
139322946: large subunit 28S/25S ribosomal RNA [K01982]
139322948: large subunit 28S/25S ribosomal RNA [K01982]
139322949: large subunit 28S/25S ribosomal RNA [K01982]
139322950: large subunit 28S/25S ribosomal RNA [K01982]
139322952: large subunit 28S/25S ribosomal RNA [K01982]
139322953: large subunit 28S/25S ribosomal RNA [K01982]
139322954: large subunit 28S/25S ribosomal RNA [K01982]
139322955: large subunit 28S/25S ribosomal RNA [K01982]
139322956: large subunit 28S/25S ribosomal RNA [K01982]
139322957: large subunit 28S/25S ribosomal RNA [K01982]
139326313: large subunit 28S/25S ribosomal RNA [K01982]
139326314: large subunit 28S/25S ribosomal RNA [K01982]
139326315: large subunit 28S/25S ribosomal RNA [K01982]
139326316: large subunit 28S/25S ribosomal RNA [K01982]
139326317: large subunit 28S/25S ribosomal RNA [K01982]
139326319: large subunit 28S/25S ribosomal RNA [K01982]
139326320: large subunit 28S/25S ribosomal RNA [K01982]
139326321: large subunit 28S/25S ribosomal RNA [K01982]
139326322: large subunit 28S/25S ribosomal RNA [K01982]
139326323: large subunit 28S/25S ribosomal RNA [K01982]
139326324: large subunit 28S/25S ribosomal RNA [K01982]
139326325: large subunit 28S/25S ribosomal RNA [K01982]
139326326: large subunit 28S/25S ribosomal RNA [K01982]
139326327: large subunit 28S/25S ribosomal RNA [K01982]
139326328: large subunit 28S/25S ribosomal RNA [K01982]
139326330: large subunit 28S/25S ribosomal RNA [K01982]
139326331: large subunit 28S/25S ribosomal RNA [K01982]
139326332: large subunit 28S/25S ribosomal RNA [K01982]
139326378: large subunit 28S/25S ribosomal RNA [K01982]
139326379: large subunit 28S/25S ribosomal RNA [K01982]
139326380: large subunit 28S/25S ribosomal RNA [K01982]
139326382: large subunit 28S/25S ribosomal RNA [K01982]
139326383: large subunit 28S/25S ribosomal RNA [K01982]
139326385: large subunit 28S/25S ribosomal RNA [K01982]
139326386: large subunit 28S/25S ribosomal RNA [K01982]
139326387: large subunit 28S/25S ribosomal RNA [K01982]
139326388: large subunit 28S/25S ribosomal RNA [K01982]
139326389: large subunit 28S/25S ribosomal RNA [K01982]
139326391: large subunit 28S/25S ribosomal RNA [K01982]
139326392: large subunit 28S/25S ribosomal RNA [K01982]
139326393: large subunit 28S/25S ribosomal RNA [K01982]
139326394: large subunit 28S/25S ribosomal RNA [K01982]
139326395: large subunit 28S/25S ribosomal RNA [K01982]
139326396: large subunit 28S/25S ribosomal RNA [K01982]
139326398: large subunit 28S/25S ribosomal RNA [K01982]
139326399: large subunit 28S/25S ribosomal RNA [K01982]
139326400: large subunit 28S/25S ribosomal RNA [K01982]
139326401: large subunit 28S/25S ribosomal RNA [K01982]
139326403: large subunit 28S/25S ribosomal RNA [K01982]
139326404: large subunit 28S/25S ribosomal RNA [K01982]
139326405: large subunit 28S/25S ribosomal RNA [K01982]
139326452: large subunit 28S/25S ribosomal RNA [K01982]
139326453: large subunit 28S/25S ribosomal RNA [K01982]
139326454: large subunit 28S/25S ribosomal RNA [K01982]
139326455: large subunit 28S/25S ribosomal RNA [K01982]
139326464: large subunit 28S/25S ribosomal RNA [K01982]
139326465: large subunit 28S/25S ribosomal RNA [K01982]
139326466: large subunit 28S/25S ribosomal RNA [K01982]
139326467: large subunit 28S/25S ribosomal RNA [K01982]
139326504: large subunit 28S/25S ribosomal RNA [K01982]
139326505: large subunit 28S/25S ribosomal RNA [K01982]
139326507: large subunit 28S/25S ribosomal RNA [K01982]
139326508: large subunit 28S/25S ribosomal RNA [K01982]
139326509: large subunit 28S/25S ribosomal RNA [K01982]
139326510: large subunit 28S/25S ribosomal RNA [K01982]
139326511: large subunit 28S/25S ribosomal RNA [K01982]
139326512: large subunit 28S/25S ribosomal RNA [K01982]
139326514: large subunit 28S/25S ribosomal RNA [K01982]
139326515: large subunit 28S/25S ribosomal RNA [K01982]
139326516: large subunit 28S/25S ribosomal RNA [K01982]
139326517: large subunit 28S/25S ribosomal RNA [K01982]
139326518: large subunit 28S/25S ribosomal RNA [K01982]
139326550: large subunit 28S/25S ribosomal RNA [K01982]
139326551: large subunit 28S/25S ribosomal RNA [K01982]
139326552: large subunit 28S/25S ribosomal RNA [K01982]
139326553: large subunit 28S/25S ribosomal RNA [K01982]
139326584: large subunit 28S/25S ribosomal RNA [K01982]
139326585: large subunit 28S/25S ribosomal RNA [K01982]
139326587: large subunit 28S/25S ribosomal RNA [K01982]
139326588: large subunit 28S/25S ribosomal RNA [K01982]
139326589: large subunit 28S/25S ribosomal RNA [K01982]
139326590: large subunit 28S/25S ribosomal RNA [K01982]
139326591: large subunit 28S/25S ribosomal RNA [K01982]
139326592: large subunit 28S/25S ribosomal RNA [K01982]
139326593: large subunit 28S/25S ribosomal RNA [K01982]
139326595: large subunit 28S/25S ribosomal RNA [K01982]
139326596: large subunit 28S/25S ribosomal RNA [K01982]
139326597: large subunit 28S/25S ribosomal RNA [K01982]
139326627: large subunit 28S/25S ribosomal RNA [K01982]
139326629: large subunit 28S/25S ribosomal RNA [K01982]
139326631: large subunit 28S/25S ribosomal RNA [K01982]
139326632: large subunit 28S/25S ribosomal RNA [K01982]
139326633: large subunit 28S/25S ribosomal RNA [K01982]
139326634: large subunit 28S/25S ribosomal RNA [K01982]
139326635: large subunit 28S/25S ribosomal RNA [K01982]
139326636: large subunit 28S/25S ribosomal RNA [K01982]
139326637: large subunit 28S/25S ribosomal RNA [K01982]
139326638: large subunit 28S/25S ribosomal RNA [K01982]
139326639: large subunit 28S/25S ribosomal RNA [K01982]
139326641: large subunit 28S/25S ribosomal RNA [K01982]
139326672: large subunit 28S/25S ribosomal RNA [K01982]
139326673: large subunit 28S/25S ribosomal RNA [K01982]
139326675: large subunit 28S/25S ribosomal RNA [K01982]
139326676: large subunit 28S/25S ribosomal RNA [K01982]
139326677: large subunit 28S/25S ribosomal RNA [K01982]
139326679: large subunit 28S/25S ribosomal RNA [K01982]
139326680: large subunit 28S/25S ribosomal RNA [K01982]
139326681: large subunit 28S/25S ribosomal RNA [K01982]
139326682: large subunit 28S/25S ribosomal RNA [K01982]
139326703: large subunit 28S/25S ribosomal RNA [K01982]
139326704: large subunit 28S/25S ribosomal RNA [K01982]
139326705: large subunit 28S/25S ribosomal RNA [K01982]
139326706: large subunit 28S/25S ribosomal RNA [K01982]
139326707: large subunit 28S/25S ribosomal RNA [K01982]
139326708: large subunit 28S/25S ribosomal RNA [K01982]
139326709: large subunit 28S/25S ribosomal RNA [K01982]
139326710: large subunit 28S/25S ribosomal RNA [K01982]
139326764: large subunit 28S/25S ribosomal RNA [K01982]
139326765: large subunit 28S/25S ribosomal RNA [K01982]
139326766: large subunit 28S/25S ribosomal RNA [K01982]
139326768: large subunit 28S/25S ribosomal RNA [K01982]
139326769: large subunit 28S/25S ribosomal RNA [K01982]
139326780: large subunit 28S/25S ribosomal RNA [K01982]
139326781: large subunit 28S/25S ribosomal RNA [K01982]
139326782: large subunit 28S/25S ribosomal RNA [K01982]
139326783: large subunit 28S/25S ribosomal RNA [K01982]
139326785: large subunit 28S/25S ribosomal RNA [K01982]
139326796: large subunit 28S/25S ribosomal RNA [K01982]
139326797: large subunit 28S/25S ribosomal RNA [K01982]
139326798: large subunit 28S/25S ribosomal RNA [K01982]
139326799: large subunit 28S/25S ribosomal RNA [K01982]
139326800: large subunit 28S/25S ribosomal RNA [K01982]
139326812: large subunit 28S/25S ribosomal RNA [K01982]
139326813: large subunit 28S/25S ribosomal RNA [K01982]
139326814: large subunit 28S/25S ribosomal RNA [K01982]
139326815: large subunit 28S/25S ribosomal RNA [K01982]
139326826: large subunit 28S/25S ribosomal RNA [K01982]
139326827: large subunit 28S/25S ribosomal RNA [K01982]
139326828: large subunit 28S/25S ribosomal RNA [K01982]
139326829: large subunit 28S/25S ribosomal RNA [K01982]
139326845: large subunit 28S/25S ribosomal RNA [K01982]
139326846: large subunit 28S/25S ribosomal RNA [K01982]
139326847: large subunit 28S/25S ribosomal RNA [K01982]
139326849: large subunit 28S/25S ribosomal RNA [K01982]
139326858: large subunit 28S/25S ribosomal RNA [K01982]
139326859: large subunit 28S/25S ribosomal RNA [K01982]
139326860: large subunit 28S/25S ribosomal RNA [K01982]
139326869: large subunit 28S/25S ribosomal RNA [K01982]
139326870: large subunit 28S/25S ribosomal RNA [K01982]
139326871: large subunit 28S/25S ribosomal RNA [K01982]
139326896: large subunit 28S/25S ribosomal RNA [K01982]
139326897: large subunit 28S/25S ribosomal RNA [K01982]
139326911: large subunit 28S/25S ribosomal RNA [K01982]
139326916: large subunit 28S/25S ribosomal RNA [K01982]
139326922: large subunit 28S/25S ribosomal RNA [K01982]
139326923: large subunit 28S/25S ribosomal RNA [K01982]
139326933: large subunit 28S/25S ribosomal RNA [K01982]
139326937: large subunit 28S/25S ribosomal RNA [K01982]
139326946: large subunit 28S/25S ribosomal RNA [K01982]
139326950: large subunit 28S/25S ribosomal RNA [K01982]
139326955: large subunit 28S/25S ribosomal RNA [K01982]
139326960: large subunit 28S/25S ribosomal RNA [K01982]
139326984: large subunit 28S/25S ribosomal RNA [K01982]
139326995: large subunit 28S/25S ribosomal RNA [K01982]
139326999: large subunit 28S/25S ribosomal RNA [K01982]
139327002: large subunit 28S/25S ribosomal RNA [K01982]
139327016: large subunit 28S/25S ribosomal RNA [K01982]
139327019: large subunit 28S/25S ribosomal RNA [K01982]
139327028: large subunit 28S/25S ribosomal RNA [K01982]
139322964: 5.8S ribosomal RNA [K01986]
139322967: 5.8S ribosomal RNA [K01986]
139322968: 5.8S ribosomal RNA [K01986]
139323001: 5.8S ribosomal RNA [K01986]
139326318: 5.8S ribosomal RNA [K01986]
139326335: 5.8S ribosomal RNA [K01986]
139326345: 5.8S ribosomal RNA [K01986]
139326351: 5.8S ribosomal RNA [K01986]
139326377: 5.8S ribosomal RNA [K01986]
139326402: 5.8S ribosomal RNA [K01986]
139326414: 5.8S ribosomal RNA [K01986]
139326415: 5.8S ribosomal RNA [K01986]
139326471: 5.8S ribosomal RNA [K01986]
139326557: 5.8S ribosomal RNA [K01986]
139326564: 5.8S ribosomal RNA [K01986]
139326691: 5.8S ribosomal RNA [K01986]
139326786: 5.8S ribosomal RNA [K01986]
139326805: 5.8S ribosomal RNA [K01986]
139326863: 5.8S ribosomal RNA [K01986]
139326873: 5.8S ribosomal RNA [K01986]
139326910: 5.8S ribosomal RNA [K01986]
139326921: 5.8S ribosomal RNA [K01986]
139326932: 5.8S ribosomal RNA [K01986]
139326981: 5.8S ribosomal RNA [K01986]
139327014: 5.8S ribosomal RNA [K01986]
139314532: casein kinase II subunit alpha-like [K03097; EC 2.7.11.1]
CSNK2A1 (139315486): (RefSeq) LOW QUALITY PROTEIN: casein kinase II subunit alpha [K03097; EC 2.7.11.1]
CSNK2A2 (139323453): (RefSeq) casein kinase II subunit alpha' [K03097; EC 2.7.11.1]
CSNK2B (139312112): (RefSeq) casein kinase II subunit beta isoform X1 [K03115]
EIF6 (139314329): translation initiation factor 6 [K03264]
POP5 (139321735): ribonuclease P/MRP protein subunit POP5 [K03537; EC 3.1.26.5]
POP4 (139323538): ribonuclease P protein subunit POP4 [K03538; EC 3.1.26.5]
DROSHA (139314841): (RefSeq) ribonuclease 3 [K03685; EC 3.1.26.3]
RIOK1 (139315982): (RefSeq) serine/threonine-protein kinase RIO1 [K07178; EC 2.7.11.1]
RIOK2 (139311334): (RefSeq) serine/threonine-protein kinase RIO2 [K07179; EC 2.7.11.1]
NMD3 (139317826): 60S ribosomal export protein NMD3 [K07562]
RAN (139321568): (RefSeq) GTP-binding nuclear protein Ran [K07936]
RCL1 (139311188): RNA 3'-terminal phosphate cyclase-like protein [K11108]
GAR1 (139320241): H/ACA ribonucleoprotein complex subunit 1 [K11128]
NHP2 (139312389): H/ACA ribonucleoprotein complex subunit 2 [K11129]
NOP10 (139317467): H/ACA ribonucleoprotein complex subunit 3 [K11130]
DKC1 (139322694): H/ACA ribonucleoprotein complex subunit 4 [K11131; EC 5.4.99.-]
NOB1 (139323408): RNA-binding protein NOB1 [K11883]
139318383: 5'-3' exoribonuclease 1-like [K12618; EC 3.1.13.-]
XRN2 (139314858): 5'-3' exoribonuclease 2 [K12619; EC 3.1.13.-]
SNU13 (139319818): U4/U6 small nuclear ribonucleoprotein SNU13 [K12845]
REXO2 (139323086): oligoribonuclease [K13288; EC 3.1.-.-]
NXF1 (139322335): nuclear RNA export factor [K14284]
NXT2 (139322705): NTF2-related export protein 1/2 [K14285]
XPO1 (139308596): (RefSeq) exportin-1 [K14290]
NAT10 (139307848): N-acetyltransferase 10 [K14521; EC 2.3.1.-]
RPP25L (139311561): ribonucleases P/MRP protein subunit RPP25 [K14525; EC 3.1.26.5]
POP7 (139324967): ribonuclease P/MRP protein subunit RPP20 [K14527; EC 3.1.26.5]
RPP40 (139315992): ribonucleases P/MRP protein subunit RPP40 [K14530; EC 3.1.26.5]
EFL1 (139323829): ribosome assembly protein 1 [K14536; EC 3.6.5.-]
GNL2 (139321413): nuclear GTP-binding protein [K14537]
GNL3 (139309581): nuclear GTP-binding protein [K14538]
GNL3L (139310895): nuclear GTP-binding protein [K14538]
LSG1 (139318101): large subunit GTPase 1 [K14539; EC 3.6.1.-]
NOL6 (139313387): U3 small nucleolar RNA-associated protein 22 [K14544]
RRP7A (139319299): ribosomal RNA-processing protein 7 [K14545]
WDR43 (139321067): U3 small nucleolar RNA-associated protein 5 [K14546]
UTP4 (139323541): U3 small nucleolar RNA-associated protein 4 [K14548]
UTP15 (139311389): U3 small nucleolar RNA-associated protein 15 [K14549]
WDR75 (139327143): NET1-associated nuclear protein 1 (U3 small nucleolar RNA-associated protein 17) [K14552]
UTP18 (139310497): U3 small nucleolar RNA-associated protein 18 [K14553]
WDR36 (139311323): U3 small nucleolar RNA-associated protein 21 [K14554]
TBL3 (139325531): U3 small nucleolar RNA-associated protein 13 [K14555]
WDR3 (139311008): U3 small nucleolar RNA-associated protein 12 [K14556]
UTP6 (139310620): U3 small nucleolar RNA-associated protein 6 [K14557]
PWP2 (139317235): periodic tryptophan protein 2 [K14558]
MPHOSPH10 (139324052): U3 small nucleolar RNA-associated protein MPP10 [K14559]
IMP3 (139308190): U3 small nucleolar ribonucleoprotein protein IMP3 [K14560]
IMP4 (139310832): U3 small nucleolar ribonucleoprotein protein IMP4 [K14561]
FBL (139321196): rRNA 2'-O-methyltransferase fibrillarin [K14563; EC 2.1.1.-]
NOP56 (139320399): nucleolar protein 56 [K14564]
NOP58 (139309099): nucleolar protein 58 [K14565]
FCF1 (139314869): U3 small nucleolar RNA-associated protein 24 [K14566]
UTP14A (139322619): U3 small nucleolar RNA-associated protein 14 [K14567]
BMS1 (139318335): ribosome biogenesis protein BMS1 [K14569]
REXO1 (139316882): RNA exonuclease [K14570; EC 3.1.-.-]
REXO5 (139325142): RNA exonuclease [K14570; EC 3.1.-.-]
NVL (139320893): ribosome biogenesis ATPase [K14571]
MDN1 (139308900): midasin [K14572]
RBM28 (139319526): nucleolar protein 4 [K14573]
SBDS (139308531): ribosome maturation protein SDO1 [K14574]
AFG2A (139320343): (RefSeq) ATPase family gene 2 protein homolog A [K14575]
AK6 (139311373): adenylate kinase [K18532; EC 2.7.4.3]

The pathway described above: Ribosome biogenesis in eukaryotes - Pituophis catenifer annectens (San Diego gophersnake)
KEGG pathway pcae03008
Class: Genetic Information Processing > Translation

Ribosomes are the cellular factories responsible for making proteins. In eukaryotes, ribosome biogenesis involves the production and correct assembly of four rRNAs and about 80 ribosomal proteins. It requires hundreds of factors not present in the mature particle. In the absence of these proteins, ribosome biogenesis is stalled and cell growth is terminated even under optimal growth conditions. The primary pre-rRNA transcript is assembled into the 90S pre-ribosome, which contains both 40S and 60S assembly factors. Within this complex, the pre-rRNA is cleaved. pre-60S ribosomes are subjected to several sequential processing steps in the nucleoplasm involving numerous assembly intermediates before it is exported to the cytoplasm and matured into the 60S ribosomal subunit. The pre-40S ribosome is matured to the small ribosomal subunit in the cytoplasm by cleavage.
